Disease: nuclear type mitochondrial complex I deficiency 3
Species: Mus musculus
Database: Rat Genome Database disease ontology annotations
Description: A nuclear type mitochondrial complex I deficiency that has material basis in homozygous or compound heterozygous mutation in the NDUFS7 gene on chromosome 19p13.3.
Identifier: DOID:0112093
Synonyms: MC1DN3; NDUFS7-RELATED CONDITION
Parent terms: is a autosomal recessive disease; is a nuclear type mitochondrial complex I deficiency
Evidence codes: ISO sequence orthology

Genes annotated directly (1):
- Ndufs7 (NADH:ubiquinone oxidoreductase core subunit S7): ISO from OMIM; ISO from ClinVar PMID:10330338
